Organism: Zemynaea arenosa. Proteins placed by automatic annotation (unreviewed entries).

Sub-pathway: D-glyceraldehyde 3-phosphate and pyruvate from D-galactonate
Step 1 of 3: galactonate dehydratase (EC 4.2.1.6). Genes: dgoD (E4L96_07355, A0A4Y9SJR4)
  D-galactonate = 2-dehydro-3-deoxy-D-galactonate + H2O [RHEA:18649]

Pathway: D-galactonate degradation (carbohydrate acid metabolism) in Zemynaea arenosa.
